Pathway: Terpenoid backbone biosynthesis - Streptococcus equinus
KEGG pathway seqi00900
Organism: Streptococcus equinus (Prokaryotes > Bacteria > Bacilli > Streptococcus)
The steps and any description are KEGG's general ones. This genome's genes are matched to them by orthology.
Only part of this genome's gene assignments is listed here.
Class: Metabolism > Metabolism of terpenoids and polyketides

[C10-C20 isoprenoid biosynthesis, bacteria (module M00364, complete in this genome)]
1. Dimethylallyl diphosphate + Isopentenyl diphosphate => Geranyl diphosphate. Dimethylallyl diphosphate + Isopentenyl diphosphate <=> Diphosphate + Geranyl diphosphate (R01658, EC 2.5.1.1). Catalysed by geranylgeranyl diphosphate synthase, type II: A6J79_07255.
2. Geranyl diphosphate + Isopentenyl diphosphate => trans,trans-Farnesyl diphosphate. Geranyl diphosphate + Isopentenyl diphosphate <=> Diphosphate + trans,trans-Farnesyl diphosphate (R02003, EC 2.5.1.10). Catalysed by geranylgeranyl diphosphate synthase, type II: A6J79_07255.
3. trans,trans-Farnesyl diphosphate + Isopentenyl diphosphate => Geranylgeranyl diphosphate. trans,trans-Farnesyl diphosphate + Isopentenyl diphosphate <=> Diphosphate + Geranylgeranyl diphosphate (R02061, EC 2.5.1.29). Catalysed by geranylgeranyl diphosphate synthase, type II: A6J79_07255.

[C5 isoprenoid biosynthesis, mevalonate pathway (module M00095, partly present)]
1. Acetyl-CoA <=> Acetoacetyl-CoA. Reaction R00238.
2. Acetoacetyl-CoA + Acetyl-CoA => (S)-3-Hydroxy-3-methylglutaryl-CoA. (S)-3-Hydroxy-3-methylglutaryl-CoA + CoA <=> Acetyl-CoA + H2O + Acetoacetyl-CoA (R01978, EC 2.3.3.10). Catalysed by hydroxymethylglutaryl-CoA synthase: A6J79_05860.
3. (S)-3-Hydroxy-3-methylglutaryl-CoA => (R)-Mevalonate. Reaction R02082.
4. (R)-Mevalonate => (R)-5-Phosphomevalonate. ATP + (R)-Mevalonate <=> ADP + (R)-5-Phosphomevalonate (R02245, EC 2.7.1.36). Catalysed by mevalonate kinase: mvk (A6J79_05750).
5. (R)-5-Phosphomevalonate => (R)-5-Diphosphomevalonate. ATP + (R)-5-Phosphomevalonate <=> ADP + (R)-5-Diphosphomevalonate (R03245, EC 2.7.4.2). Catalysed by phosphomevalonate kinase: A6J79_05760.
6. (R)-5-Diphosphomevalonate => Isopentenyl diphosphate. ATP + (R)-5-Diphosphomevalonate <=> ADP + Orthophosphate + Isopentenyl diphosphate + CO2 (R01121, EC 4.1.1.33). Catalysed by diphosphomevalonate decarboxylase: mvaD (A6J79_05755).
7. Isopentenyl diphosphate <=> Dimethylallyl diphosphate (R01123, EC 5.3.3.2). Catalysed by isopentenyl-diphosphate Delta-isomerase: A6J79_05765.

[Further reactions]
  (S)-3-Hydroxy-3-methylglutaryl-CoA <=> (R)-Mevalonate. (R)-Mevalonate + CoA + 2 NAD+ <=> (S)-3-Hydroxy-3-methylglutaryl-CoA + 2 NADH + 2 H+ (R02081, EC 1.1.1.88). Catalysed by hydroxymethylglutaryl-CoA reductase: A6J79_05855.
  trans,trans-Farnesyl diphosphate => di-trans,poly-cis-Undecaprenyl diphosphate. trans,trans-Farnesyl diphosphate + 8 Isopentenyl diphosphate <=> di-trans,poly-cis-Undecaprenyl diphosphate + 8 Diphosphate (R06447, EC 2.5.1.31). Catalysed by undecaprenyl diphosphate synthase: A6J79_03950.

[Modules complete in this genome]
  C10-C20 isoprenoid biosynthesis, bacteria (M00364)
